Oxalate degradation in Streptomyces azureus

Class: Metabolic intermediate degradation. Proteins placed by automatic annotation (unreviewed entries).

Sub-pathway: CO(2) and formate from oxalate
Step 1 of 2: formyl-CoA transferase (EC 2.8.3.16). Genes: frc (SAZU_3760, A0A0K8PM01)
  formyl-CoA + oxalate = oxalyl-CoA + formate [RHEA:16545]
